A KEGG organism pathway
Organism: Streptomyces pratensis (Prokaryotes > Bacteria > Actinomycetota > Streptomyces)
The steps and any description are KEGG's general ones. This genome's genes are matched to them by orthology.

## Reaction sequence 1
1) L-Ornithine <=> L-Glutamate 5-semialdehyde. L-Ornithine + 2-Oxoglutarate <=> L-Glutamate 5-semialdehyde + L-Glutamate (R00667, EC 2.6.1.13). Catalysed by ornithine--oxo-acid transaminase: Sfla_2405, Sfla_0641.
2) L-Glutamate 5-semialdehyde <=> (S)-1-Pyrroline-5-carboxylate. L-Glutamate 5-semialdehyde <=> (S)-1-Pyrroline-5-carboxylate + H2O (R03314). Non-enzymatic.
3) (S)-1-Pyrroline-5-carboxylate <=> L-Proline. L-Proline + NAD+ <=> (S)-1-Pyrroline-5-carboxylate + NADH + H+ (R01248, EC 1.5.1.2). Catalysed by pyrroline-5-carboxylate reductase: Sfla_3533. Alternatively: L-Proline + NADP+ <=> (S)-1-Pyrroline-5-carboxylate + NADPH + H+ (R01251, EC 1.5.1.2). Catalysed by pyrroline-5-carboxylate reductase: Sfla_3533.
4) L-Proline => (S)-1-Pyrroline-5-carboxylate. L-Proline + Quinone <=> (S)-1-Pyrroline-5-carboxylate + Hydroquinone (R01253, EC 1.5.5.2). Catalysed by proline dehydrogenase: Sfla_1821.

## Reaction sequence 2
1) L-Glutamate => L-Glutamyl 5-phosphate. ATP + L-Glutamate <=> ADP + L-Glutamyl 5-phosphate (R00239, EC 2.7.2.11). Catalysed by glutamate 5-kinase: Sfla_4299.
2) L-Glutamyl 5-phosphate => L-Glutamate 5-semialdehyde. L-Glutamate 5-semialdehyde + Orthophosphate + NADP+ <=> L-Glutamyl 5-phosphate + NADPH + H+ (R03313, EC 1.2.1.41). Catalysed by glutamate-5-semialdehyde dehydrogenase: Sfla_4301.
3) L-Glutamate 5-semialdehyde <=> (S)-1-Pyrroline-5-carboxylate. L-Glutamate 5-semialdehyde <=> (S)-1-Pyrroline-5-carboxylate + H2O (R03314). Non-enzymatic.
4) (S)-1-Pyrroline-5-carboxylate <=> L-Proline. Reaction R01251 (Sfla_3533), as in step 3 of reaction sequence 1.

## Reaction sequence 3 (genes listed for only part of it)
1) L-Arginine => Agmatine. L-Arginine <=> Agmatine + CO2 (R00566, EC 4.1.1.19). Catalysed by arginine decarboxylase: Sfla_0334.
2) Agmatine => Putrescine. Agmatine + H2O <=> Putrescine + Urea (R01157, EC 3.5.3.11). Catalysed by agmatinase: Sfla_0147, Sfla_5426.
3) New starting compound: S-Adenosyl-L-methionine => S-Adenosylmethioninamine. Reaction R00178. No gene is listed for this step.
4) S-Adenosylmethioninamine + Putrescine => Spermidine. S-Adenosylmethioninamine + Putrescine <=> 5'-Methylthioadenosine + Spermidine (R01920, EC 2.5.1.16). Catalysed by spermidine synthase: Sfla_3346.

## Reaction sequence 4 (genes listed for only part of it)
1) L-Arginine => L-Ornithine. L-Arginine + H2O <=> L-Ornithine + Urea (R00551, EC 3.5.3.1). Catalysed by arginase: Sfla_0880. Alternatively: L-Arginine + 2 H2O <=> L-Ornithine + CO2 + 2 Ammonia (R13308, EC 3.5.3.27). Catalysed by arginine dihydrolase: Sfla_4552.
2) L-Ornithine => Putrescine. Reaction R00670. No gene is listed for this step.

## Further reactions
  N4-Acetylaminobutanal => 4-Acetamidobutanoate. N4-Acetylaminobutanal + NAD+ + H2O <=> 4-Acetamidobutanoate + NADH + H+ (R05050, EC 1.2.1.3). Catalysed by aldehyde dehydrogenase (NAD+): Sfla_2345, Sfla_3599, Sfla_5121, Sfla_5401, Sfla_3450.
  L-Glutamate 5-semialdehyde => L-Glutamate. L-Glutamate 5-semialdehyde + NADP+ + H2O <=> L-Glutamate + NADPH + H+ (R13148, EC 1.2.1.88). Catalysed by 1-pyrroline-5-carboxylate dehydrogenase: Sfla_1820.
  4-Guanidinobutanamide => 4-Guanidinobutanoate. 4-Guanidinobutanamide + H2O <=> 4-Guanidinobutanoate + Ammonia (R03180, EC 3.5.1.4). Catalysed by amidase: Sfla_0948.
  4-Aminobutyraldehyde => 4-Aminobutanoate. 4-Aminobutyraldehyde + NADP+ + H2O <=> 4-Aminobutanoate + NADPH + H+ (R01986, EC 1.2.1.3). Catalysed by aldehyde dehydrogenase (NAD+): Sfla_2345, Sfla_3599, Sfla_5121, Sfla_5401, Sfla_3450.
  4-Aminobutyraldehyde => 4-Aminobutanoate. 4-Aminobutyraldehyde + NAD+ + H2O <=> 4-Aminobutanoate + NADH + H+ (R02549, EC 1.2.1.3). Catalysed by aldehyde dehydrogenase (NAD+): Sfla_2345, Sfla_3599, Sfla_5121, Sfla_5401, Sfla_3450.
  Putrescine => N-Acetylputrescine. Acetyl-CoA + Putrescine <=> CoA + N-Acetylputrescine (R01154, EC 2.3.1.57). Catalysed by diamine N-acetyltransferase: Sfla_3730, Sfla_4019.
  Creatinine => N-Methylhydantoin. Creatinine + H2O <=> N-Methylhydantoin + Ammonia (R02922, EC 3.5.4.21). Catalysed by cytosine/creatinine deaminase: Sfla_2548.
  L-Glutamate 5-semialdehyde => L-Glutamate. L-Glutamate 5-semialdehyde + NAD+ + H2O <=> L-Glutamate + NADH + H+ (R00245, EC 1.2.1.88). Catalysed by 1-pyrroline-5-carboxylate dehydrogenase: Sfla_1820.
  (S)-1-Pyrroline-5-carboxylate => L-Glutamate. (S)-1-Pyrroline-5-carboxylate + NAD+ + 2 H2O <=> L-Glutamate + NADH + H+ (R00707, EC 1.2.1.88). Catalysed by 1-pyrroline-5-carboxylate dehydrogenase: Sfla_1820.
  L-1-Pyrroline-3-hydroxy-5-carboxylate => Hydroxyproline. Hydroxyproline + NAD+ <=> L-1-Pyrroline-3-hydroxy-5-carboxylate + NADH + H+ (R03291, EC 1.5.1.2). Catalysed by pyrroline-5-carboxylate reductase: Sfla_3533.
  L-1-Pyrroline-3-hydroxy-5-carboxylate => Hydroxyproline. Hydroxyproline + NADP+ <=> L-1-Pyrroline-3-hydroxy-5-carboxylate + NADPH + H+ (R03293, EC 1.5.1.2). Catalysed by pyrroline-5-carboxylate reductase: Sfla_3533.
  L-4-Hydroxyglutamate semialdehyde => L-erythro-4-Hydroxyglutamate. L-erythro-4-Hydroxyglutamate + NADH + H+ <=> L-4-Hydroxyglutamate semialdehyde + NAD+ + H2O (R05051, EC 1.2.1.88). Catalysed by 1-pyrroline-5-carboxylate dehydrogenase: Sfla_1820.
  L-erythro-4-Hydroxyglutamate => (4R)-4-Hydroxy-2-oxoglutarate. L-erythro-4-Hydroxyglutamate + 2-Oxoglutarate <=> (4R)-4-Hydroxy-2-oxoglutarate + L-Glutamate (R05052, EC 2.6.1.1). Catalysed by aspartate aminotransferase: Sfla_2542.
  L-1-Pyrroline-3-hydroxy-5-carboxylate => L-erythro-4-Hydroxyglutamate. L-1-Pyrroline-3-hydroxy-5-carboxylate + NAD+ + 2 H2O <=> L-erythro-4-Hydroxyglutamate + NADH + H+ (R04444, EC 1.2.1.88). Catalysed by 1-pyrroline-5-carboxylate dehydrogenase: Sfla_1820.
  L-1-Pyrroline-3-hydroxy-5-carboxylate => L-erythro-4-Hydroxyglutamate. L-1-Pyrroline-3-hydroxy-5-carboxylate + NADP+ + 2 H2O <=> L-erythro-4-Hydroxyglutamate + NADPH + H+ (R04445, EC 1.2.1.88). Catalysed by 1-pyrroline-5-carboxylate dehydrogenase: Sfla_1820.
  D-Proline => 1-Pyrroline-2-carboxylate. D-Proline + Oxygen <=> 1-Pyrroline-2-carboxylate + Hydrogen peroxide (R02894, EC 1.4.3.3). Catalysed by D-amino-acid oxidase: Sfla_0667.
  Peptide => L-Proline. Peptide + H2O <=> L-Proline + Peptide (R00135, EC 3.4.11.5). Catalysed by proline iminopeptidase: Sfla_6250, Sfla_2726.

## Other genes on the map
  Sfla_4140: agmatinase [K25365; EC 3.5.3.7, 3.5.3.10]

The pathway described above: Arginine and proline metabolism - Streptomyces pratensis
KEGG pathway sfa00330
Class: Metabolism > Amino acid metabolism

## Modules complete in this genome
  Proline biosynthesis, glutamate => proline (M00015)
  Proline degradation, proline => glutamate (M00970)
  Proline metabolism (M00972)
